Histidine metabolism in Alcanivorax jadensis T9
Subsystem of EMBL GEMs Alcanivorax jadensis T9, a genome-scale metabolic model of Alcanivorax jadensis T9. It holds 10 reactions and 11 genes.
The model file names no subsystems; reactions are grouped by the subsystem or pathway that their identifiers have in BiGG, VMH, KEGG or MetaCyc, so a group may be only a fragment of its pathway.

1. Phosphoribosylpyrophosphate synthetase, EC 2.7.6.1
   ATP + Alpha-D-Ribose 5-phosphate <=> AMP + H+ + 5-Phospho-alpha-D-ribose 1-diphosphate  (cytosol)
   Genes: T9A_RS10585

2. ATP phosphoribosyltransferase, EC 2.4.2.17
   ATP + 5-Phospho-alpha-D-ribose 1-diphosphate => Diphosphate + 1-(5-Phosphoribosyl)-ATP  (cytosol)
   Genes: hisG

3. Phosphoribosyl-ATP pyrophosphatase, EC 3.6.1.31
   H2O + 1-(5-Phosphoribosyl)-ATP => H+ + Diphosphate + 1-(5-Phosphoribosyl)-AMP  (cytosol)
   Genes: hisI or T9A_RS03645

4. Phosphoribosyl-AMP cyclohydrolase, EC 3.5.4.19
   H2O + 1-(5-Phosphoribosyl)-AMP => 1-(5-Phosphoribosyl)-5-[(5-phosphoribosylamino)methylideneamino]imidazole-4-carboxamide  (cytosol)
   Genes: hisI

5. 1-(5-phosphoribosyl)-5-[(5-phosphoribosylamino)methylideneamino)imidazole-4-carboxamide isomerase, EC 5.3.1.16
   1-(5-Phosphoribosyl)-5-[(5-phosphoribosylamino)methylideneamino]imidazole-4-carboxamide <=> 5-[(5-phospho-1-deoxyribulos-1-ylamino)methylideneamino]-1-(5-phosphoribosyl)imidazole-4-carboxamide  (cytosol)
   Genes: hisA

6. Imidazole-glycerol-3-phosphate synthase, EC 4.1.3.-
   L-Glutamine + 5-[(5-phospho-1-deoxyribulos-1-ylamino)methylideneamino]-1-(5-phosphoribosyl)imidazole-4-carboxamide => 5-Amino-1-(5-Phospho-D-ribosyl)imidazole-4-carboxamide + D-erythro-1-(Imidazol-4-yl)glycerol 3-phosphate + L-Glutamate + H+  (cytosol)
   Genes: hisF and hisH

7. Imidazoleglycerol-phosphate dehydratase, EC 4.2.1.19
   D-erythro-1-(Imidazol-4-yl)glycerol 3-phosphate => H2O + 3-(Imidazol-4-yl)-2-oxopropyl phosphate  (cytosol)
   Genes: hisB

8. Histidinol-phosphate transaminase, EC 2.6.1.9
   L-Glutamate + 3-(Imidazol-4-yl)-2-oxopropyl phosphate => 2-Oxoglutarate + L-Histidinol phosphate  (cytosol)
   Genes: hisC

9. Histidinol-phosphatase, EC 3.1.3.15
   H2O + L-Histidinol phosphate => L-Histidinol + Phosphate  (cytosol)
   Genes: gmhB

10. Histidinol dehydrogenase, EC 1.1.1.23
   H2O + L-Histidinol + 2 Nicotinamide adenine dinucleotide => 3 H+ + L-Histidine + 2 Nicotinamide adenine dinucleotide - reduced  (cytosol)
   Genes: hisD